MapMan bin: Protein modification > phosphorylation > protein kinase (Haspin)
Species: Aquilegia oxysepala
Database: MapMan bin assignment (PLAZA 5.0)
Identifier: 18.4.11
Parent bin: Protein modification > phosphorylation

Genes assigned to this bin (1):
- Aqoxy2G02530
